Glycerol degradation via glycerol kinase pathway in Acromyrmex charruanus

Class: Polyol metabolism. Proteins placed by automatic annotation (unreviewed entries).

Sub-pathway: sn-glycerol 3-phosphate from glycerol
Step 1 of 1: glycerol kinase (EC 2.7.1.30). Genes: Gk2 (G6Z76_0010690, A0A836F9E9), Gk_0 (G6Z76_0011143, A0A836K240), Gk_1 (G6Z76_0005571, A0A836K5I3)
  glycerol + ATP = sn-glycerol 3-phosphate + ADP + H(+) [RHEA:21644]
